AMP biosynthesis via de novo pathway in Pantoea alhagi

Class: Purine metabolism. Proteins placed by automatic annotation (unreviewed entries).

Sub-pathway: AMP from IMP
Step 1 of 2: adenylosuccinate synthase (EC 6.3.4.4). Genes: purA (B1H58_09965, A0A1W6B5D7)
  IMP + L-aspartate + GTP = N(6)-(1,2-dicarboxyethyl)-AMP + GDP + phosphate + 2 H(+) [RHEA:15753]
Step 2 of 2: adenylosuccinate lyase (EC 4.3.2.2). Genes: B1H58_19580 (A0A1W6BAD1)
  N(6)-(1,2-dicarboxyethyl)-AMP = fumarate + AMP [RHEA:16853]
  (2S)-2-[5-amino-1-(5-phospho-beta-D-ribosyl)imidazole-4-carboxamido]succinate = 5-amino-1-(5-phospho-beta-D-ribosyl)imidazole-4-carboxamide + fumarate [RHEA:23920]
